N(7)-methylguanine-tRNA biosynthesis in Sulfitobacter noctilucicola

Class: tRNA modification. Proteins placed by automatic annotation (unreviewed entries).

Member: tRNA (guanine(46)-N(7))-methyltransferase (EC 2.1.1.33). Genes: trmB (GGR93_001344, A0A7W6M7P3)
  guanosine(46) in tRNA + S-adenosyl-L-methionine = N(7)-methylguanosine(46) in tRNA + S-adenosyl-L-homocysteine [RHEA:42708]
